A KEGG organism pathway
Organism: Natronococcus occultus (Prokaryotes > Archaea > Methanobacteriota > Natronococcus)
Projected from a reference pathway through KEGG orthologs, so not all of it need apply to this organism.

## Reaction sequence 1 (genes listed for only part of it)
(1) UDP-N-acetyl-alpha-D-glucosamine => UDP-N-acetyl-2-amino-2-deoxy-D-glucuronate. UDP-N-acetyl-alpha-D-glucosamine + 2 NAD+ + H2O <=> UDP-N-acetyl-2-amino-2-deoxy-D-glucuronate + 2 NADH + 2 H+ (R00421, EC 1.1.1.136). Catalysed by UDP-N-acetyl-D-glucosamine/UDP-N-acetyl-D-galactosamine dehydrogenase: Natoc_2971, Natoc_3880.
(2) UDP-N-acetyl-2-amino-2-deoxy-D-glucuronate <=> UDP-N-acetyl-D-galactosaminuronic acid. Reaction R08706. No gene is listed for this step.
(3) From the substrate of step 1: UDP-N-acetyl-alpha-D-glucosamine => UDP-N-acetyl-D-galactosamine. Reaction R00418. No gene is listed for this step.
(4) UDP-N-acetyl-D-galactosamine => UDP-N-acetyl-D-galactosaminuronic acid. UDP-N-acetyl-D-galactosamine + 2 NAD+ + H2O <=> UDP-N-acetyl-D-galactosaminuronic acid + 2 NADH + 2 H+ (R06894, EC 1.1.1.-). Catalysed by UDP-N-acetyl-D-glucosamine/UDP-N-acetyl-D-galactosamine dehydrogenase: Natoc_2971, Natoc_3880.

## Further reactions
  UDP-glucose => UDP-glucuronate. UDP-glucose + H2O + 2 NAD+ <=> UDP-glucuronate + 2 NADH + 2 H+ (R00286, EC 1.1.1.22). Catalysed by UDPglucose 6-dehydrogenase: Natoc_3027.
  D-Glucose 1-phosphate => dTDP-glucose. dTTP + D-Glucose 1-phosphate <=> Diphosphate + dTDP-glucose (R02328, EC 2.7.7.24). Catalysed by glucose-1-phosphate thymidylyltransferase: Natoc_0681, Natoc_2989, Natoc_3008, Natoc_3244, Natoc_3272, Natoc_3285, Natoc_3558, Natoc_3574; UDP-N-acetylglucosamine diphosphorylase / glucose-1-phosphate thymidylyltransferase / UDP-N-acetylgalactosamine diphosphorylase / glucosamine-1-phosphate N-acetyltransferase / galactosamine-1-phosphate N-acetyltransferase: Natoc_3409.
  N-Acetyl-alpha-D-glucosamine 1-phosphate => UDP-N-acetyl-alpha-D-glucosamine. UTP + N-Acetyl-alpha-D-glucosamine 1-phosphate <=> Diphosphate + UDP-N-acetyl-alpha-D-glucosamine (R00416, EC 2.7.7.23). Catalysed by UDP-N-acetylglucosamine diphosphorylase / glucose-1-phosphate thymidylyltransferase / UDP-N-acetylgalactosamine diphosphorylase / glucosamine-1-phosphate N-acetyltransferase / galactosamine-1-phosphate N-acetyltransferase: Natoc_3409.

The pathway described above: O-Antigen nucleotide sugar biosynthesis - Natronococcus occultus
KEGG pathway nou00541
Class: Metabolism > Glycan biosynthesis and metabolism
